A KEGG organism pathway
Organism: Mycobacterium kansasii ATCC 12478 (Prokaryotes > Bacteria > Actinomycetota > Mycobacterium)
The steps and any description are KEGG's general ones. This genome's genes are matched to them by orthology.
Only part of this genome's gene assignments is listed here.

## Reactions
- L-Tyrosine <=> 3-(4-Hydroxyphenyl)pyruvate. L-Tyrosine + 2-Oxoglutarate <=> 3-(4-Hydroxyphenyl)pyruvate + L-Glutamate (R00734, EC 2.6.1.1, 2.6.1.9). Catalysed by aspartate aminotransferase: MKAN_04065; histidinol-phosphate aminotransferase: MKAN_03255, MKAN_13980, MKAN_19890, MKAN_20230, MKAN_27850.
- Prephenate => 3-(4-Hydroxyphenyl)pyruvate. Prephenate + NAD+ <=> 3-(4-Hydroxyphenyl)pyruvate + CO2 + NADH + H+ (R01728, EC 1.3.1.12). Catalysed by prephenate dehydrogenase: MKAN_13840.

The pathway described above: Novobiocin biosynthesis - Mycobacterium kansasii ATCC 12478
KEGG pathway mkn00401
Class: Metabolism > Biosynthesis of other secondary metabolites
